Organism: Nonomuraea zeae. Proteins placed by automatic annotation (unreviewed entries).

Sub-pathway: heme O from protoheme
Step 1 of 1: heme o synthase (EC 2.5.1.141). Genes: ctaB (ETD85_36860, A0A5S4G565)
  heme b + (2E,6E)-farnesyl diphosphate + H2O = Fe(II)-heme o + diphosphate [RHEA:28070]

Pathway: heme O biosynthesis (porphyrin-containing compound metabolism) in Nonomuraea zeae.
